Organism: Olea europaea
Source: MapMan bin assignment (PLAZA 5.0)

Genes assigned to this bin (1):
- Oeu031248.3

MapMan bin: Protein modification > lipidation > glycophosphatidylinositol (GPI) anchor addition > GPI pre-assembly > N-acetylglucosaminyl-phosphatidylinositol de-N-acetylase (PIG-L)
Identifier: 18.3.4.1.2
Parent bin: Protein modification > lipidation > glycophosphatidylinositol (GPI) anchor addition > GPI pre-assembly
